A KEGG organism pathway
Organism: Pseudomonas extremorientalis 1502IPR-01
Genes are placed on KEGG's reference pathway by orthology. The organism may not use every step.
Only part of this genome's gene assignments is listed here.

Reaction sequence 1
Step 1: L-Proline => (S)-1-Pyrroline-5-carboxylate. L-Proline + Quinone <=> (S)-1-Pyrroline-5-carboxylate + Hydroquinone (R01253, EC 1.5.5.2). Catalysed by RHH-type transcriptional regulator, proline utilization regulon repressor / proline dehydrogenase / delta 1-pyrroline-5-carboxylate dehydrogenase: putA (LUU92_02400).
Step 2: (S)-1-Pyrroline-5-carboxylate <=> L-Glutamate 5-semialdehyde. L-Glutamate 5-semialdehyde <=> (S)-1-Pyrroline-5-carboxylate + H2O (R03314). Non-enzymatic.
Step 3: L-Glutamate 5-semialdehyde => L-Glutamate. L-Glutamate 5-semialdehyde + NADP+ + H2O <=> L-Glutamate + NADPH + H+ (R13148, EC 1.2.1.88). Catalysed by RHH-type transcriptional regulator, proline utilization regulon repressor / proline dehydrogenase / delta 1-pyrroline-5-carboxylate dehydrogenase: putA.

Further reactions
* L-Arginine => N2-Succinyl-L-arginine. Succinyl-CoA + L-Arginine <=> CoA + N2-Succinyl-L-arginine (R00832, EC 2.3.1.109). Catalysed by arginine N-succinyltransferase: astA (LUU92_22135), aruF (LUU92_22140).
* N2-Succinyl-L-arginine => N2-Succinyl-L-ornithine. N2-Succinyl-L-arginine + 2 H2O <=> N2-Succinyl-L-ornithine + CO2 + 2 Ammonia (R04189, EC 3.5.3.23). Catalysed by succinylarginine dihydrolase: astB (LUU92_22125).
* L-Glutamate 5-semialdehyde => L-Glutamate. L-Glutamate 5-semialdehyde + NAD+ + H2O <=> L-Glutamate + NADH + H+ (R00245, EC 1.2.1.88). Catalysed by RHH-type transcriptional regulator, proline utilization regulon repressor / proline dehydrogenase / delta 1-pyrroline-5-carboxylate dehydrogenase: putA.
* (S)-1-Pyrroline-5-carboxylate => L-Glutamate. (S)-1-Pyrroline-5-carboxylate + NAD+ + 2 H2O <=> L-Glutamate + NADH + H+ (R00707, EC 1.2.1.88). Catalysed by RHH-type transcriptional regulator, proline utilization regulon repressor / proline dehydrogenase / delta 1-pyrroline-5-carboxylate dehydrogenase: putA.
* L-4-Hydroxyglutamate semialdehyde => L-erythro-4-Hydroxyglutamate. L-erythro-4-Hydroxyglutamate + NADH + H+ <=> L-4-Hydroxyglutamate semialdehyde + NAD+ + H2O (R05051, EC 1.2.1.88). Catalysed by RHH-type transcriptional regulator, proline utilization regulon repressor / proline dehydrogenase / delta 1-pyrroline-5-carboxylate dehydrogenase: putA.
* L-1-Pyrroline-3-hydroxy-5-carboxylate => L-erythro-4-Hydroxyglutamate. L-1-Pyrroline-3-hydroxy-5-carboxylate + NAD+ + 2 H2O <=> L-erythro-4-Hydroxyglutamate + NADH + H+ (R04444, EC 1.2.1.88). Catalysed by RHH-type transcriptional regulator, proline utilization regulon repressor / proline dehydrogenase / delta 1-pyrroline-5-carboxylate dehydrogenase: putA.
* L-1-Pyrroline-3-hydroxy-5-carboxylate => L-erythro-4-Hydroxyglutamate. L-1-Pyrroline-3-hydroxy-5-carboxylate + NADP+ + 2 H2O <=> L-erythro-4-Hydroxyglutamate + NADPH + H+ (R04445, EC 1.2.1.88). Catalysed by RHH-type transcriptional regulator, proline utilization regulon repressor / proline dehydrogenase / delta 1-pyrroline-5-carboxylate dehydrogenase: putA.

The pathway described above: Arginine and proline metabolism - Pseudomonas extremorientalis 1502IPR-01
KEGG pathway pext00330
Class: Metabolism > Amino acid metabolism

Modules complete in this genome
* Proline degradation, proline => glutamate (M00970)
